Pathway: Oxidative phosphorylation - Nostoc linckia
KEGG pathway nlk00190
Organism: Nostoc linckia (Prokaryotes > Bacteria > Cyanobacteriota > Nostoc)
Genes are placed on KEGG's reference pathway by orthology. The organism may not use every step.
Only part of this genome's gene assignments is listed here.
Class: Metabolism > Energy metabolism

## Reactions
Succinate + Quinone => Fumarate + Hydroquinone. Quinone + Succinate <=> Hydroquinone + Fumarate (R02164, EC 1.3.5.1). Catalysed by succinate dehydrogenase flavoprotein subunit: NIES25_17350; succinate dehydrogenase iron-sulfur subunit: NIES25_06260; succinate dehydrogenase cytochrome b subunit: NIES25_23050.
Ubiquinone + NADH + H+ => Ubiquinol + NAD+. Ubiquinone + NADH + H+ + 4 H+ <=> Ubiquinol + NAD+ + 4 H+ (R11945, EC 7.1.1.2). Catalysed by NAD(P)H-quinone oxidoreductase subunit 5: NIES25_09470, NIES25_59940; NAD(P)H-quinone oxidoreductase subunit M: NIES25_33370; bidirectional [NiFe] hydrogenase diaphorase subunit: NIES25_65290.

## Other genes on the map
NIES25_10860: cytochrome d ubiquinol oxidase subunit II [K00426; EC 7.1.1.7]
NIES25_41340: H+-transporting two-sector ATPase subunit B/B' [K02109]
NIES25_24100: protoheme IX farnesyltransferase [K02257; EC 2.5.1.141]
NIES25_24110: cytochrome oxidase assembly [K02259; EC 1.17.99.9]

## Modules complete in this genome
NAD(P)H:quinone oxidoreductase, chloroplasts and cyanobacteria (M00145)
F-type ATPase, prokaryotes and chloroplasts (M00157)
